S-adenosyl-L-methionine biosynthesis in Lacipirellula limnantheis

Class: Amino-acid biosynthesis. Proteins placed by automatic annotation (unreviewed entries).

Sub-pathway: S-adenosyl-L-methionine from L-methionine
Step 1 of 1: methionine adenosyltransferase (EC 2.5.1.6). Genes: metK (I41_45670, A0A517U413)
  L-methionine + ATP + H2O = S-adenosyl-L-methionine + phosphate + diphosphate [RHEA:21080]
